FMN biosynthesis in Halopseudomonas laoshanensis

Class: Cofactor biosynthesis. Proteins placed by automatic annotation (unreviewed entries).

Sub-pathway: FMN from riboflavin (ATP route)
Step 1 of 1: riboflavin kinase (EC 2.7.1.26); FAD synthase (EC 2.7.7.2). Genes: DT594_08695 (A0A7V7GWB3)
  riboflavin + ATP = FMN + ADP + H(+) [RHEA:14357]
  FMN + ATP + H(+) = FAD + diphosphate [RHEA:17237]
